beta-Lactam resistance - Clostridium caseinilyticum
KEGG pathway ccak01501
Organism: Clostridium caseinilyticum (Prokaryotes > Bacteria > Clostridia > Clostridium)
The steps and any description are KEGG's general ones. This genome's genes are matched to them by orthology.
Only part of this genome's gene assignments is listed here.
Class: Human Diseases > Drug resistance: antimicrobial

The beta-lactam antibiotics are the most widely used group of antibiotics, which exert their effect by interfering with the structural crosslinking of peptidoglycans in bacterial cell walls. Over the past decades, a rapid increase in the number of beta-lactam-resistant clinical isolates is observed. Bacterial resistance to beta-lactam antibiotics can be achieved by any of the following strategies: producing inactivating enzymes called beta-lactamases, altering the beta-lactam targets of penicillin-binding proteins (PBPs), reducing transport of beta-lactams into the periplasmic space via changes in porins, and using the mechanisms for exclusion of beta-lactams by way of efflux pumps. Resistance may result from intrinsic properties of organisms, through gene mutations, and through plasmid- and transposon-specified genes.

Interactions and regulation (reference wiring, genes placed by orthology):
- beta-Lactam antibiotics indirectly activates ACFLKC_15545 [oppA].

Genes:
- ACFLKC_15545: ABC transporter substrate-binding protein [K15580]
